Pathway: Fatty acid biosynthesis - Penaeus japonicus (kuruma prawn)
KEGG pathway pja00061
Organism: Penaeus japonicus (kuruma prawn) (Eukaryotes > Animals > other Arthropods > Crustaceans)
Derived from the reference map by orthology, which does not show that the pathway is active here.
Class: Metabolism > Lipid metabolism

Fatty acid biosynthesis, elongation (module M00083, complete in this genome)
1. Acetyl-[acyl-carrier protein] + Malonyl-[acyl-carrier protein] => Acetoacetyl-[acp]. Acetyl-[acyl-carrier protein] + Malonyl-[acyl-carrier protein] <=> Acetoacetyl-[acp] + CO2 + Acyl-carrier protein (R04355, EC 2.3.1.179, 2.3.1.85). Catalysed by fatty acid synthase, animal type: 122253228; 3-oxoacyl-[acyl-carrier-protein] synthase II: 122254144.
2. Acetoacetyl-[acp] <=> (3R)-3-Hydroxybutanoyl-[acyl-carrier protein]. (3R)-3-Hydroxybutanoyl-[acyl-carrier protein] + NADP+ <=> Acetoacetyl-[acp] + NADPH + H+ (R04533, EC 2.3.1.85). Catalysed by fatty acid synthase, animal type: 122253228.
3. (3R)-3-Hydroxybutanoyl-[acyl-carrier protein] <=> But-2-enoyl-[acyl-carrier protein]. (3R)-3-Hydroxybutanoyl-[acyl-carrier protein] <=> But-2-enoyl-[acyl-carrier protein] + H2O (R04428, EC 2.3.1.85, 4.2.1.-). Catalysed by fatty acid synthase, animal type: 122253228; 3-hydroxyacyl-thioester dehydratase, animal type: 122256737.
4. But-2-enoyl-[acyl-carrier protein] <=> Butyryl-[acp]. Butyryl-[acp] + NADP+ <=> But-2-enoyl-[acyl-carrier protein] + NADPH + H+ (R04430, EC 2.3.1.85, 1.3.1.-). Catalysed by fatty acid synthase, animal type: 122253228; mitochondrial enoyl-[acyl-carrier protein] reductase / trans-2-enoyl-CoA reductase: 122254632.
5. Butyryl-[acp] + Malonyl-[acyl-carrier protein] => 3-Oxohexanoyl-[acp]. Butyryl-[acp] + Malonyl-[acyl-carrier protein] <=> 3-Oxohexanoyl-[acp] + CO2 + Acyl-carrier protein (R04952, EC 2.3.1.179, 2.3.1.85). Catalysed by fatty acid synthase, animal type: 122253228; 3-oxoacyl-[acyl-carrier-protein] synthase II: 122254144.
6. 3-Oxohexanoyl-[acp] <=> (3R)-3-Hydroxyhexanoyl-[acyl-carrier protein]. (3R)-3-Hydroxyhexanoyl-[acyl-carrier protein] + NADP+ <=> 3-Oxohexanoyl-[acp] + NADPH + H+ (R04953, EC 2.3.1.85). Catalysed by fatty acid synthase, animal type: 122253228.
7. (3R)-3-Hydroxyhexanoyl-[acyl-carrier protein] <=> trans-Hex-2-enoyl-[acp]. (3R)-3-Hydroxyhexanoyl-[acyl-carrier protein] <=> trans-Hex-2-enoyl-[acp] + H2O (R04954, EC 2.3.1.85, 4.2.1.-). Catalysed by fatty acid synthase, animal type: 122253228; 3-hydroxyacyl-thioester dehydratase, animal type: 122256737.
8. trans-Hex-2-enoyl-[acp] <=> Hexanoyl-[acp]. Hexanoyl-[acp] + NADP+ <=> trans-Hex-2-enoyl-[acp] + NADPH + H+ (R04956, EC 2.3.1.85, 1.3.1.-). Catalysed by fatty acid synthase, animal type: 122253228; mitochondrial enoyl-[acyl-carrier protein] reductase / trans-2-enoyl-CoA reductase: 122254632.
9. Hexanoyl-[acp] + Malonyl-[acyl-carrier protein] => 3-Oxooctanoyl-[acp]. Hexanoyl-[acp] + Malonyl-[acyl-carrier protein] <=> 3-Oxooctanoyl-[acp] + CO2 + Acyl-carrier protein (R04957, EC 2.3.1.179, 2.3.1.85). Catalysed by fatty acid synthase, animal type: 122253228; 3-oxoacyl-[acyl-carrier-protein] synthase II: 122254144.
10. 3-Oxooctanoyl-[acp] <=> (3R)-3-Hydroxyoctanoyl-[acyl-carrier protein]. (3R)-3-Hydroxyoctanoyl-[acyl-carrier protein] + NADP+ <=> 3-Oxooctanoyl-[acp] + NADPH + H+ (R04536, EC 2.3.1.85). Catalysed by fatty acid synthase, animal type: 122253228.
11. (3R)-3-Hydroxyoctanoyl-[acyl-carrier protein] <=> trans-Oct-2-enoyl-[acp]. (3R)-3-Hydroxyoctanoyl-[acyl-carrier protein] <=> trans-Oct-2-enoyl-[acp] + H2O (R04537, EC 2.3.1.85, 4.2.1.-). Catalysed by fatty acid synthase, animal type: 122253228; 3-hydroxyacyl-thioester dehydratase, animal type: 122256737.
12. trans-Oct-2-enoyl-[acp] <=> Octanoyl-[acp]. Octanoyl-[acp] + NADP+ <=> trans-Oct-2-enoyl-[acp] + NADPH + H+ (R04959, EC 2.3.1.85, 1.3.1.-). Catalysed by fatty acid synthase, animal type: 122253228; mitochondrial enoyl-[acyl-carrier protein] reductase / trans-2-enoyl-CoA reductase: 122254632.
13. Octanoyl-[acp] + Malonyl-[acyl-carrier protein] => 3-Oxodecanoyl-[acp]. Octanoyl-[acp] + Malonyl-[acyl-carrier protein] <=> 3-Oxodecanoyl-[acp] + CO2 + Acyl-carrier protein (R04960, EC 2.3.1.179, 2.3.1.85). Catalysed by fatty acid synthase, animal type: 122253228; 3-oxoacyl-[acyl-carrier-protein] synthase II: 122254144.
14. 3-Oxodecanoyl-[acp] <=> (3R)-3-Hydroxydecanoyl-[acyl-carrier protein]. (3R)-3-Hydroxydecanoyl-[acyl-carrier protein] + NADP+ <=> 3-Oxodecanoyl-[acp] + NADPH (R04534, EC 2.3.1.85). Catalysed by fatty acid synthase, animal type: 122253228.
15. (3R)-3-Hydroxydecanoyl-[acyl-carrier protein] <=> trans-Dec-2-enoyl-[acp]. (3R)-3-Hydroxydecanoyl-[acyl-carrier protein] <=> trans-Dec-2-enoyl-[acp] + H2O (R04535, EC 2.3.1.85, 4.2.1.-). Catalysed by fatty acid synthase, animal type: 122253228; 3-hydroxyacyl-thioester dehydratase, animal type: 122256737.
16. trans-Dec-2-enoyl-[acp] <=> Decanoyl-[acp]. Decanoyl-[acp] + NADP+ <=> trans-Dec-2-enoyl-[acp] + NADPH + H+ (R04962, EC 2.3.1.85, 1.3.1.-). Catalysed by fatty acid synthase, animal type: 122253228; mitochondrial enoyl-[acyl-carrier protein] reductase / trans-2-enoyl-CoA reductase: 122254632.
17. Decanoyl-[acp] + Malonyl-[acyl-carrier protein] => 3-Oxododecanoyl-[acp]. Decanoyl-[acp] + Malonyl-[acyl-carrier protein] <=> 3-Oxododecanoyl-[acp] + CO2 + Acyl-carrier protein (R04963, EC 2.3.1.179, 2.3.1.85). Catalysed by fatty acid synthase, animal type: 122253228; 3-oxoacyl-[acyl-carrier-protein] synthase II: 122254144.
18. 3-Oxododecanoyl-[acp] <=> (3R)-3-Hydroxydodecanoyl-[acyl-carrier protein]. (3R)-3-Hydroxydodecanoyl-[acyl-carrier protein] + NADP+ <=> 3-Oxododecanoyl-[acp] + NADPH + H+ (R04964, EC 2.3.1.85). Catalysed by fatty acid synthase, animal type: 122253228.
19. (3R)-3-Hydroxydodecanoyl-[acyl-carrier protein] <=> trans-Dodec-2-enoyl-[acp]. (3R)-3-Hydroxydodecanoyl-[acyl-carrier protein] <=> trans-Dodec-2-enoyl-[acp] + H2O (R04965, EC 2.3.1.85, 4.2.1.-). Catalysed by fatty acid synthase, animal type: 122253228; 3-hydroxyacyl-thioester dehydratase, animal type: 122256737.
20. trans-Dodec-2-enoyl-[acp] <=> Dodecanoyl-[acyl-carrier protein]. Dodecanoyl-[acyl-carrier protein] + NADP+ <=> trans-Dodec-2-enoyl-[acp] + NADPH + H+ (R04725, EC 2.3.1.85, 1.3.1.-). Catalysed by fatty acid synthase, animal type: 122253228; mitochondrial enoyl-[acyl-carrier protein] reductase / trans-2-enoyl-CoA reductase: 122254632.
21. Dodecanoyl-[acyl-carrier protein] + Malonyl-[acyl-carrier protein] => 3-Oxotetradecanoyl-[acp]. Dodecanoyl-[acyl-carrier protein] + Malonyl-[acyl-carrier protein] <=> 3-Oxotetradecanoyl-[acp] + CO2 + Acyl-carrier protein (R04726, EC 2.3.1.179, 2.3.1.85). Catalysed by fatty acid synthase, animal type: 122253228; 3-oxoacyl-[acyl-carrier-protein] synthase II: 122254144.
22. 3-Oxotetradecanoyl-[acp] <=> (3R)-3-Hydroxytetradecanoyl-[acyl-carrier protein]. (3R)-3-Hydroxytetradecanoyl-[acyl-carrier protein] + NADP+ <=> 3-Oxotetradecanoyl-[acp] + NADPH + H+ (R04566, EC 2.3.1.85). Catalysed by fatty acid synthase, animal type: 122253228.
23. (3R)-3-Hydroxytetradecanoyl-[acyl-carrier protein] <=> trans-Tetradec-2-enoyl-[acp]. (3R)-3-Hydroxytetradecanoyl-[acyl-carrier protein] <=> trans-Tetradec-2-enoyl-[acp] + H2O (R04568, EC 2.3.1.85, 4.2.1.-). Catalysed by fatty acid synthase, animal type: 122253228; 3-hydroxyacyl-thioester dehydratase, animal type: 122256737.
24. trans-Tetradec-2-enoyl-[acp] <=> Tetradecanoyl-[acp]. Tetradecanoyl-[acp] + NADP+ <=> trans-Tetradec-2-enoyl-[acp] + NADPH + H+ (R04967, EC 2.3.1.85, 1.3.1.-). Catalysed by fatty acid synthase, animal type: 122253228; mitochondrial enoyl-[acyl-carrier protein] reductase / trans-2-enoyl-CoA reductase: 122254632.
25. Tetradecanoyl-[acp] + Malonyl-[acyl-carrier protein] => 3-Oxohexadecanoyl-[acp]. Tetradecanoyl-[acp] + Malonyl-[acyl-carrier protein] <=> 3-Oxohexadecanoyl-[acp] + CO2 + Acyl-carrier protein (R04968, EC 2.3.1.179, 2.3.1.85). Catalysed by fatty acid synthase, animal type: 122253228; 3-oxoacyl-[acyl-carrier-protein] synthase II: 122254144.
26. 3-Oxohexadecanoyl-[acp] <=> (3R)-3-Hydroxypalmitoyl-[acyl-carrier protein]. (3R)-3-Hydroxypalmitoyl-[acyl-carrier protein] + NADP+ <=> 3-Oxohexadecanoyl-[acp] + NADPH + H+ (R04543, EC 2.3.1.85). Catalysed by fatty acid synthase, animal type: 122253228.
27. (3R)-3-Hydroxypalmitoyl-[acyl-carrier protein] <=> trans-Hexadec-2-enoyl-[acp]. (3R)-3-Hydroxypalmitoyl-[acyl-carrier protein] <=> trans-Hexadec-2-enoyl-[acp] + H2O (R04544, EC 2.3.1.85, 4.2.1.-). Catalysed by fatty acid synthase, animal type: 122253228; 3-hydroxyacyl-thioester dehydratase, animal type: 122256737.
28. trans-Hexadec-2-enoyl-[acp] <=> Hexadecanoyl-[acp]. Hexadecanoyl-[acp] + NADP+ <=> trans-Hexadec-2-enoyl-[acp] + NADPH + H+ (R04970, EC 2.3.1.85, 1.3.1.-). Catalysed by fatty acid synthase, animal type: 122253228; mitochondrial enoyl-[acyl-carrier protein] reductase / trans-2-enoyl-CoA reductase: 122254632.

Fatty acid biosynthesis, initiation (module M00082, complete in this genome)
1. Acetyl-CoA <=> Malonyl-CoA. ATP + Acetyl-CoA + HCO3- <=> ADP + Orthophosphate + Malonyl-CoA (R00742, EC 6.4.1.2). Catalysed by acetyl-CoA carboxylase / biotin carboxylase 1: ACC (122248530).
2. Malonyl-CoA => Malonyl-[acyl-carrier protein]. Malonyl-CoA + Acyl-carrier protein <=> CoA + Malonyl-[acyl-carrier protein] (R01626, EC 2.3.1.39, 2.3.1.85). Catalysed by [acyl-carrier-protein] S-malonyltransferase: beg (122261183); fatty acid synthase, animal type: 122253228.
3. From the substrate of step 1: Acetyl-CoA => Acetyl-[acyl-carrier protein]. Acetyl-CoA + Acyl-carrier protein <=> CoA + Acetyl-[acyl-carrier protein] (R01624, EC 2.3.1.85). Catalysed by fatty acid synthase, animal type: 122253228.
4. Acetyl-[acyl-carrier protein] + Malonyl-[acyl-carrier protein] => Acetoacetyl-[acp]. Reaction R04355 (122253228, 122254144), as in step 1 of module M00083.

Further reactions
  Hexadecanoic acid => Palmitoyl-CoA. ATP + Hexadecanoic acid + CoA <=> AMP + Palmitoyl-CoA + Diphosphate (R01280, EC 6.2.1.3). Catalysed by long-chain-fatty-acid---CoA ligase: 122242348, Acsl (122251388); long-chain-fatty-acid---CoA ligase: 122256402, 122257208.
  Acyl-[acyl-carrier protein] + Malonyl-[acyl-carrier protein] => 3-Oxoacyl-[acyl-carrier protein]. Acyl-[acyl-carrier protein] + Malonyl-[acyl-carrier protein] <=> 3-Oxoacyl-[acyl-carrier protein] + CO2 + Acyl-carrier protein (R02768, EC 2.3.1.179). Catalysed by 3-oxoacyl-[acyl-carrier-protein] synthase II: 122254144.
  (3R)-3-Hydroxyacyl-[acyl-carrier protein] <=> trans-2,3-Dehydroacyl-[acyl-carrier protein]. (3R)-3-Hydroxyacyl-[acyl-carrier protein] <=> trans-2,3-Dehydroacyl-[acyl-carrier protein] + H2O (R10208, EC 4.2.1.-). Catalysed by 3-hydroxyacyl-thioester dehydratase, animal type: 122256737.
  trans-2,3-Dehydroacyl-[acyl-carrier protein] <=> Acyl-[acyl-carrier protein]. Acyl-[acyl-carrier protein] + NADP+ <=> trans-2,3-Dehydroacyl-[acyl-carrier protein] + NADPH + H+ (R01404, EC 1.3.1.-). Catalysed by fatty acid synthase, animal type: 122253228; mitochondrial enoyl-[acyl-carrier protein] reductase / trans-2-enoyl-CoA reductase: 122254632.
  Hexadecanoyl-[acp] + Malonyl-[acyl-carrier protein] => 3-Oxostearoyl-[acp]. Hexadecanoyl-[acp] + Malonyl-[acyl-carrier protein] <=> 3-Oxostearoyl-[acp] + Acyl-carrier protein + CO2 (R07762, EC 2.3.1.179). Catalysed by 3-oxoacyl-[acyl-carrier-protein] synthase II: 122254144.
  Tetradecanoyl-[acp] => Tetradecanoic acid. Tetradecanoyl-[acp] + H2O <=> Acyl-carrier protein + Tetradecanoic acid (R08159, EC 3.1.2.14). Catalysed by fatty acid synthase, animal type: 122253228.
  Hexadecanoyl-[acp] => Hexadecanoic acid. Hexadecanoyl-[acp] + H2O <=> Acyl-carrier protein + Hexadecanoic acid (R01706, EC 2.3.1.85). Catalysed by fatty acid synthase, animal type: 122253228.
  Malonyl-CoA + Acetyl-CoA => Long-chain fatty acid. Acetyl-CoA + n Malonyl-CoA + 2n NADPH + 2n H+ <=> Long-chain fatty acid + n CO2 + 2n NADP+ + (n+1) CoA + n H2O (R05188, EC 2.3.1.85). Catalysed by fatty acid synthase, animal type: 122253228.
  Long-chain fatty acid => Long-chain acyl-CoA. ATP + Long-chain fatty acid + CoA <=> AMP + Diphosphate + Long-chain acyl-CoA (R00390, EC 6.2.1.3). Catalysed by long-chain-fatty-acid---CoA ligase: 122242348, Acsl; long-chain-fatty-acid---CoA ligase: 122256402, 122257208.
  Malonate => Malonyl-CoA. ATP + Malonate + CoA <=> AMP + Diphosphate + Malonyl-CoA (R12300, EC 6.2.1.76, 6.2.1.-). Catalysed by malonyl-CoA/methylmalonyl-CoA synthetase: Acsf3 (122252775).

Other genes on the map
  122244771: estradiol 17-beta-dehydrogenase 8-like [K13370; EC 1.1.1.62, 1.1.1.239]
  122263091: (3R)-3-hydroxyacyl-CoA dehydrogenase-like [K13370; EC 1.1.1.62, 1.1.1.239]
  122263793: estradiol 17-beta-dehydrogenase 8-like isoform X1 [K13370; EC 1.1.1.62, 1.1.1.239]

Modules complete in this genome
  beta-Oxidation, acyl-CoA synthesis (M00086)
  Fatty acid biosynthesis, initiation (M00082)
  Fatty acid biosynthesis, elongation (M00083)
